Peptidoglycan biosynthesis - Caldicellulosiruptor kronotskyensis
KEGG pathway ckn00550
Organism: Caldicellulosiruptor kronotskyensis (Prokaryotes > Bacteria > other Bacillota > Caldicellulosiruptor)
Genes are placed on KEGG's reference pathway by orthology. The organism may not use every step.
Class: Metabolism > Glycan biosynthesis and metabolism

[Reactions]
UDP-N-acetyl-alpha-D-glucosamine => UDP-N-acetyl-3-(1-carboxyvinyl)-D-glucosamine. Phosphoenolpyruvate + UDP-N-acetyl-alpha-D-glucosamine <=> UDP-N-acetyl-3-(1-carboxyvinyl)-D-glucosamine + Orthophosphate (R00660, EC 2.5.1.7). Catalysed by UDP-N-acetylglucosamine 1-carboxyvinyltransferase: Calkro_2371, Calkro_1996, Calkro_1872.
UDP-N-acetyl-3-(1-carboxyvinyl)-D-glucosamine => UDP-N-acetylmuramate. UDP-N-acetylmuramate + NAD+ <=> UDP-N-acetyl-3-(1-carboxyvinyl)-D-glucosamine + NADH + H+ (R03191, EC 1.3.1.98). Catalysed by UDP-N-acetylmuramate dehydrogenase: Calkro_2301.
UDP-N-acetylmuramate => UDP-N-acetylmuramoyl-L-alanine. ATP + UDP-N-acetylmuramate + L-Alanine <=> ADP + Orthophosphate + UDP-N-acetylmuramoyl-L-alanine (R03193, EC 6.3.2.8). Catalysed by UDP-N-acetylmuramate--alanine ligase: Calkro_0319.
UDP-N-acetylmuramoyl-L-alanine => UDP-N-acetylmuramoyl-L-alanyl-D-glutamate. ATP + UDP-N-acetylmuramoyl-L-alanine + D-Glutamate <=> ADP + Orthophosphate + UDP-N-acetylmuramoyl-L-alanyl-D-glutamate (R02783, EC 6.3.2.9). Catalysed by UDP-N-acetylmuramoylalanine--D-glutamate ligase: Calkro_1875.
UDP-N-acetylmuramoyl-L-alanyl-gamma-D-glutamyl-L-lysine + D-Alanyl-D-alanine => UDPMurNAc(oyl-L-Ala-D-gamma-Glu-L-Lys-D-Ala-D-Ala). ATP + UDP-N-acetylmuramoyl-L-alanyl-gamma-D-glutamyl-L-lysine + D-Alanyl-D-alanine <=> ADP + Orthophosphate + UDPMurNAc(oyl-L-Ala-D-gamma-Glu-L-Lys-D-Ala-D-Ala) (R04573, EC 6.3.2.10). Catalysed by UDP-N-acetylmuramoyl-tripeptide--D-alanyl-D-alanine ligase: Calkro_1877.
UDPMurNAc(oyl-L-Ala-D-gamma-Glu-L-Lys-D-Ala-D-Ala) + di-trans,poly-cis-Undecaprenyl phosphate => MurAc(oyl-L-Ala-D-gamma-Glu-L-Lys-D-Ala-D-Ala)-diphospho-undecaprenol. UDPMurNAc(oyl-L-Ala-D-gamma-Glu-L-Lys-D-Ala-D-Ala) + di-trans,poly-cis-Undecaprenyl phosphate <=> UMP + MurAc(oyl-L-Ala-D-gamma-Glu-L-Lys-D-Ala-D-Ala)-diphospho-undecaprenol (R05629, EC 2.7.8.13). Catalysed by phospho-N-acetylmuramoyl-pentapeptide-transferase: Calkro_1876.
MurAc(oyl-L-Ala-D-gamma-Glu-L-Lys-D-Ala-D-Ala)-diphospho-undecaprenol => Undecaprenyl-diphospho-N-acetylmuramoyl-(N-acetylglucosamine)-L-alanyl-gamma-D-glutamyl-L-lysyl-D-alanyl-D-alanine. MurAc(oyl-L-Ala-D-gamma-Glu-L-Lys-D-Ala-D-Ala)-diphospho-undecaprenol + UDP-N-acetyl-alpha-D-glucosamine <=> Undecaprenyl-diphospho-N-acetylmuramoyl-(N-acetylglucosamine)-L-alanyl-gamma-D-glutamyl-L-lysyl-D-alanyl-D-alanine + UDP (R05662, EC 2.4.1.227). Catalysed by UDP-N-acetylglucosamine--N-acetylmuramyl-(pentapeptide) pyrophosphoryl-undecaprenol N-acetylglucosamine transferase: Calkro_1873.
Undecaprenyl-diphospho-N-acetylmuramoyl-(N-acetylglucosamine)-L-alanyl-gamma-D-glutamyl-L-lysyl-D-alanyl-D-alanine => Undecaprenyl-diphospho-N-acetylmuramoyl-(N-acetylglucosamine)-L-alanyl-D-isoglutaminyl-L-lysyl-D-alanyl-D-alanine. ATP + Undecaprenyl-diphospho-N-acetylmuramoyl-(N-acetylglucosamine)-L-alanyl-gamma-D-glutamyl-L-lysyl-D-alanyl-D-alanine + Ammonia <=> ADP + Orthophosphate + Undecaprenyl-diphospho-N-acetylmuramoyl-(N-acetylglucosamine)-L-alanyl-D-isoglutaminyl-L-lysyl-D-alanyl-D-alanine (R05030, EC 6.3.5.13). Catalysed by lipid II isoglutaminyl synthase (glutamine-hydrolysing): Calkro_0929; lipid II isoglutaminyl synthase (glutamine-hydrolysing): Calkro_0928.
UDP-N-acetylmuramoyl-L-alanyl-D-glutamate => UDP-N-acetylmuramoyl-L-alanyl-gamma-D-glutamyl-meso-2,6-diaminopimelate. ATP + UDP-N-acetylmuramoyl-L-alanyl-D-glutamate + meso-2,6-Diaminoheptanedioate <=> ADP + Orthophosphate + UDP-N-acetylmuramoyl-L-alanyl-gamma-D-glutamyl-meso-2,6-diaminopimelate (R02788, EC 6.3.2.13). Catalysed by UDP-N-acetylmuramoyl-L-alanyl-D-glutamate--2,6-diaminopimelate ligase: Calkro_1878.
UDP-N-acetylmuramoyl-L-alanyl-gamma-D-glutamyl-meso-2,6-diaminopimelate + D-Alanyl-D-alanine => UDP-N-acetylmuramoyl-L-alanyl-D-glutamyl-6-carboxy-L-lysyl-D-alanyl-D-alanine. ATP + UDP-N-acetylmuramoyl-L-alanyl-gamma-D-glutamyl-meso-2,6-diaminopimelate + D-Alanyl-D-alanine <=> ADP + Orthophosphate + UDP-N-acetylmuramoyl-L-alanyl-D-glutamyl-6-carboxy-L-lysyl-D-alanyl-D-alanine (R04617, EC 6.3.2.10). Catalysed by UDP-N-acetylmuramoyl-tripeptide--D-alanyl-D-alanine ligase: Calkro_1877.
UDP-N-acetylmuramoyl-L-alanyl-D-glutamyl-6-carboxy-L-lysyl-D-alanyl-D-alanine + di-trans,poly-cis-Undecaprenyl phosphate => Undecaprenyl-diphospho-N-acetylmuramoyl-L-alanyl-D-glutamyl-meso-2,6-diaminopimeloyl-D-alanyl-D-alanine. UDP-N-acetylmuramoyl-L-alanyl-D-glutamyl-6-carboxy-L-lysyl-D-alanyl-D-alanine + di-trans,poly-cis-Undecaprenyl phosphate <=> UMP + Undecaprenyl-diphospho-N-acetylmuramoyl-L-alanyl-D-glutamyl-meso-2,6-diaminopimeloyl-D-alanyl-D-alanine (R05630, EC 2.7.8.13). Catalysed by phospho-N-acetylmuramoyl-pentapeptide-transferase: Calkro_1876.
Undecaprenyl-diphospho-N-acetylmuramoyl-L-alanyl-D-glutamyl-meso-2,6-diaminopimeloyl-D-alanyl-D-alanine => Undecaprenyl-diphospho-N-acetylmuramoyl-(N-acetylglucosamine)-L-alanyl-D-glutamyl-meso-2,6-diaminopimeloyl-D-alanyl-D-alanine. Undecaprenyl-diphospho-N-acetylmuramoyl-L-alanyl-D-glutamyl-meso-2,6-diaminopimeloyl-D-alanyl-D-alanine + UDP-N-acetyl-alpha-D-glucosamine <=> Undecaprenyl-diphospho-N-acetylmuramoyl-(N-acetylglucosamine)-L-alanyl-D-glutamyl-meso-2,6-diaminopimeloyl-D-alanyl-D-alanine + UDP (R05032, EC 2.4.1.227). Catalysed by UDP-N-acetylglucosamine--N-acetylmuramyl-(pentapeptide) pyrophosphoryl-undecaprenol N-acetylglucosamine transferase: Calkro_1873.
UDP-N-acetyl-3-(1-carboxyvinyl)-D-glucosamine => UDP-N-acetylmuramate. UDP-N-acetylmuramate + NADP+ <=> UDP-N-acetyl-3-(1-carboxyvinyl)-D-glucosamine + NADPH + H+ (R03192, EC 1.3.1.98). Catalysed by UDP-N-acetylmuramate dehydrogenase: Calkro_2301.
D-Alanine <=> D-Alanyl-D-alanine. ATP + 2 D-Alanine <=> ADP + Orthophosphate + D-Alanyl-D-alanine (R01150, EC 6.3.2.4). Catalysed by D-alanine-D-alanine ligase: Calkro_0619.
trans,trans-Farnesyl diphosphate => di-trans,poly-cis-Undecaprenyl diphosphate. trans,trans-Farnesyl diphosphate + 8 Isopentenyl diphosphate <=> di-trans,poly-cis-Undecaprenyl diphosphate + 8 Diphosphate (R06447, EC 2.5.1.31). Catalysed by undecaprenyl diphosphate synthase: Calkro_0901.
di-trans,poly-cis-Undecaprenyl diphosphate => di-trans,poly-cis-Undecaprenyl phosphate. di-trans,poly-cis-Undecaprenyl diphosphate + H2O <=> di-trans,poly-cis-Undecaprenyl phosphate + Orthophosphate (R05627, EC 3.6.1.27). Catalysed by undecaprenyl-diphosphatase: Calkro_0880.

[Other genes on the map]
Calkro_2481: penicillin-binding protein, 1A family [K05366; EC 2.4.99.28, 3.4.16.4]
Calkro_1397: penicillin-binding protein 2 [K05515; EC 3.4.16.4]
Calkro_1879: stage V sporulation protein D [K08384]
Calkro_1445: peptidase S11 D-alanyl-D-alanine carboxypeptidase 1 [K07258; EC 3.4.16.4]
Calkro_1155: Serine-type D-Ala-D-Ala carboxypeptidase [K07258; EC 3.4.16.4]
Calkro_1421: Serine-type D-Ala-D-Ala carboxypeptidase [K07258; EC 3.4.16.4]
